One subsystem of EMBL GEMs Deinococcus radiodurans R1, a genome-scale metabolic model of Deinococcus radiodurans R1: 22 reactions and 6 genes.
The model file names no subsystems; reactions are grouped by the subsystem or pathway that their identifiers have in BiGG, VMH, KEGG or MetaCyc, so a group may be only a fragment of its pathway.

- H2O + Two disacharide linked murein units, tetrapeptide corsslinked tetrapeptide (A2pm->D-ala) (middle of chain) → Two linked disacharide tetrapeptide murein units (uncrosslinked, middle of chain) in the periplasm. Murein D,D-endopeptidase (murein4px4p) (periplasm), encoded by NP_293900.1.
- Two linked disacharide tetrapeptide murein units (uncrosslinked, middle of chain) → 2 N-Acetyl-D-glucosamine(anhydrous)N-Acetylmuramyl-tetrapeptide in the periplasm. Murein lytic transglycosylase (murein4p4p) (periplasm), no gene assigned.
- N-Acetyl-D-glucosamine(anhydrous)N-Acetylmuramyl-tetrapeptide + H2O → L-alanine-D-glutamate-meso-2,6-diaminoheptanedioate-D-alanine + N-Acetyl-D-glucosamine(anhydrous)N-Acetylmuramic acid in the periplasm. N-Acetyl-D-glucosamine(anhydrous)N-Acetylmuramyl-tetrapeptide amidase (periplasm), encoded by NP_295110.1.
- ATP [cytosol] + H2O [cytosol] + L-alanine-D-glutamate-meso-2,6-diaminoheptanedioate-D-alanine [periplasm] → L-alanine-D-glutamate-meso-2,6-diaminoheptanedioate-D-alanine [cytosol] + ADP [cytosol] + H+ [cytosol] + Phosphate [cytosol]. Tetrapeptide (LalaDgluMdapDala) transport via ABC system (periplasm), no gene assigned.
- L-alanine-D-glutamate-meso-2,6-diaminoheptanedioate-D-alanine + H2O → L-alanine-D-glutamate-meso-2,6-diaminoheptanedioate + D-Alanine in the cytosol. Tetrapeptide L,D-carboxypeptidase, encoded by NP_295723.1.
- L-alanine-D-glutamate-meso-2,6-diaminoheptanedioate + H2O → Meso-2,6-Diaminoheptanedioate + L-alanine-D-glutamate in the cytosol. L-alanyl-gamma-D-glutamyl-meso-diaminopimelate hydrolase, no gene assigned.
- L-alanine-D-glutamate ⇌ L-alanine-L-glutamate in the cytosol. L-alanyl-gamma-glutamate epimerase (EC 5.1.1.20), no gene assigned.
- L-alanine-L-glutamate + H2O → L-Alanine + L-Glutamate in the cytosol. L-alanyl-gamma-L-glutamate peptidase (EC 3.4.13.18), encoded by NP_295961.1.
- L-alanine-D-glutamate-meso-2,6-diaminoheptanedioate + ATP + UDP-N-acetylmuramate → ADP + H+ + Phosphate + UDP-N-acetylmuramoyl-L-alanyl-D-gamma-glutamyl-meso-2,6-diaminopimelate in the cytosol. UDP-N-acetylmuramate:L-alanyl-gamma-D-glutamyl-meso-diaminopimelate ligase, no gene assigned.
- N-Acetyl-D-glucosamine(anhydrous)N-Acetylmuramyl-tetrapeptide [periplasm] + H+ [periplasm] → N-Acetyl-D-glucosamine(anhydrous)N-Acetylmuramyl-tetrapeptide [cytosol] + H+ [cytosol]. GlcNAc-anhMurNAc tetrapeptide transport in via proton symport (periplasm), no gene assigned.
- N-Acetyl-D-glucosamine(anhydrous)N-Acetylmuramyl-tetrapeptide + H2O → L-alanine-D-glutamate-meso-2,6-diaminoheptanedioate-D-alanine + N-Acetyl-D-glucosamine(anhydrous)N-Acetylmuramic acid in the cytosol. N-Acetyl-D-glucosamine(anhydrous)N-Acetylmuramyl-tetrapeptide amidase, encoded by NP_295110.1.
- N-Acetyl-D-glucosamine(anhydrous)N-Acetylmuramic acid + H2O → N-Acetyl-D-glucosamine + 1,6-anhydrous-N-Acetylmuramate in the cytosol. N-Acetyl-D-glucosamine(anhydrous)N-Acetylmuramyl beta -1,4-N-acetylglucosaminidase, encoded by NP_295057.1.
- N-Acetyl-D-glucosamine + ATP → N-Acetyl-D-glucosamine 6-phosphate + ADP + H+ in the cytosol. N-acetylglucosamine kinase (EC 2.7.1.59), no gene assigned.
- 1,6-anhydrous-N-Acetylmuramate + ATP + H2O → N-acetylmuramate 6-phosphate + ADP + H+ in the cytosol. 1,6-anhydrous-N-Acetylmuramate kinase, encoded by NP_296362.1.
- N-Acetyl-D-glucosamine(anhydrous)N-Acetylmuramyl-tetrapeptide + H2O → D-Alanine + N-Acetyl-D-glucosamine(anhydrous)N-Acetylmuramyl-tripeptide in the cytosol. N-Acetyl-D-glucosamine(anhydrous)N-Acetylmuramyl-tetrapeptide L,D-carboxypeptidase, encoded by NP_295723.1.
- N-Acetyl-D-glucosamine(anhydrous)N-Acetylmuramyl-tripeptide + H2O → L-alanine-D-glutamate-meso-2,6-diaminoheptanedioate + N-Acetyl-D-glucosamine(anhydrous)N-Acetylmuramic acid in the cytosol. N-Acetyl-D-glucosamine(anhydrous)N-Acetylmuramyl-tripeptide amidase, encoded by NP_295110.1.
- N-Acetyl-D-glucosamine(anhydrous)N-Acetylmuramyl-tripeptide + H2O → N-Acetyl-D-glucosamine + 1,6-anhydrous-N-Acetylmuramyl-tripeptide in the cytosol. N-Acetyl-D-glucosamine(anhydrous)N-Acetylmuramyl-tripeptide beta -1,4-N-acetylglucosaminidase, encoded by NP_295057.1.
- 1,6-anhydrous-N-Acetylmuramyl-tripeptide + H2O → L-alanine-D-glutamate-meso-2,6-diaminoheptanedioate + 1,6-anhydrous-N-Acetylmuramate in the cytosol. Anhydrous-N-Acetylmuramyl-tripeptide amidase, encoded by NP_295110.1.
- N-Acetyl-D-glucosamine(anhydrous)N-Acetylmuramyl-tetrapeptide + H2O → N-Acetyl-D-glucosamine + 1,6-anhydrous-N-Acetylmuramyl-tetrapeptide in the cytosol. N-Acetyl-D-glucosamine(anhydrous)N-Acetylmuramyl-tetrapeptide beta -1,4-N-acetylglucosaminidase, encoded by NP_295057.1.
- 1,6-anhydrous-N-Acetylmuramyl-tetrapeptide + H2O → L-alanine-D-glutamate-meso-2,6-diaminoheptanedioate-D-alanine + 1,6-anhydrous-N-Acetylmuramate in the cytosol. Anhydrous-N-Acetylmuramyl-tetrapeptide amidase, encoded by NP_295110.1.
- 1,6-anhydrous-N-Acetylmuramyl-tetrapeptide + H2O → D-Alanine + 1,6-anhydrous-N-Acetylmuramyl-tripeptide in the cytosol. Anhydrous-N-Acetylmuramyl-tetrapeptide L,D-carboxypeptidase, encoded by NP_295723.1.
- H2O + Two disacharide linked murein units, pentapeptide crosslinked tetrapeptide (A2pm->D-ala) (middle of chain) → Two linked disacharide pentapeptide and tetrapeptide murein units (uncrosslinked, middle of chain) in the periplasm. Murein D,D-endopeptidase (murein5px4p) (periplasm), encoded by NP_293900.1.

Subsystem: Murein Recycling